Acarbose and validamycin biosynthesis - Pyrococcus abyssi
KEGG pathway pab00525
Organism: Pyrococcus abyssi (Prokaryotes > Archaea > Methanobacteriota > Pyrococcus)
Projected from a reference pathway through KEGG orthologs, so not all of it need apply to this organism.
Class: Metabolism > Biosynthesis of other secondary metabolites

[Reactions]
D-Glucose 1-phosphate => dTDP-glucose. dTTP + D-Glucose 1-phosphate <=> Diphosphate + dTDP-glucose (R02328, EC 2.7.7.24). Catalysed by glucose-1-phosphate thymidylyltransferase: graD-3 (PAB0784), graD-1 (PAB1053); UDP-N-acetylglucosamine diphosphorylase / glucose-1-phosphate thymidylyltransferase / UDP-N-acetylgalactosamine diphosphorylase / glucosamine-1-phosphate N-acetyltransferase / galactosamine-1-phosphate N-acetyltransferase: graD-2 (PAB1115).
dTDP-glucose => dTDP-4-oxo-6-deoxy-D-glucose. dTDP-glucose <=> dTDP-4-oxo-6-deoxy-D-glucose + H2O (R06513, EC 4.2.1.46). Catalysed by dTDP-glucose 4,6-dehydratase: rfbB (PAB0785).
